UMP biosynthesis via de novo pathway in Drosophila navojoa

Class: Pyrimidine metabolism. Proteins placed by automatic annotation (unreviewed entries).

Sub-pathway: (S)-dihydroorotate from bicarbonate
Step 2 of 3: aspartate carbamoyltransferase (EC 2.1.3.2). Genes: AWZ03_014564 (A0A484AQX8)
  carbamoyl phosphate + L-aspartate = N-carbamoyl-L-aspartate + phosphate + H(+) [RHEA:20013]

Sub-pathway: orotate from (S)-dihydroorotate (quinone route)
Step 1 of 1: dihydroorotate dehydrogenase (quinone) (EC 1.3.5.2). Genes: AWZ03_013818 (A0A484ASV1), AWZ03_006960 (A0A484BD51)
  (S)-dihydroorotate + a quinone = orotate + a quinol [RHEA:30187]

Not placed at a step:
Member: dihydropyrimidine dehydrogenase (NADP(+)) (EC 1.3.1.2). Genes: AWZ03_012452 (A0A484AZY0)
  5,6-dihydrouracil + NADP(+) = uracil + NADPH + H(+) [RHEA:18093]
Other members. Genes: AWZ03_006665 (A0A484BGS8)
